Pathway: Apoptosis - multiple species - Thrips palmi (melon thrips)
KEGG pathway tpal04215
Organism: Thrips palmi (melon thrips) (Eukaryotes > Animals > Insects > other Insecta)
Projected from a reference pathway through KEGG orthologs, so not all of it need apply to this organism.
Class: Cellular Processes > Cell growth and death

Interactions and regulation (reference wiring, genes placed by orthology)
* 117648499 [DIABLO] inhibits 117652864 [BIRC2_3]/117649364 [BIRC5].
* 117652864 [BIRC2_3]/117649364 [BIRC5] inhibits 117646417 [CASP9] and 117645634 [CASP7]/117645635 [CASP7]/117647665 [CASP7].
* 117646417 [CASP9] activates 117645634 [CASP7]/117645635 [CASP7]/117647665 [CASP7].
* HtrA2 inhibits 117652864 [BIRC2_3]/117649364 [BIRC5].
* Septin4 inhibits 117652864 [BIRC2_3]/117649364 [BIRC5].
* 117654197 [CYC] activates 117649237 [APAF1].
* 117649237 [APAF1] activates 117646417 [CASP9].
* 117639241 [CASP8]/117654141 [CASP8] activates 117645634 [CASP7]/117645635 [CASP7]/117647665 [CASP7].
* bsk indirectly activates 117649237 [APAF1].
* 117651754 [BUFFY] indirectly inhibits 117649237 [APAF1].
* 117640289 [BIRC7_8] group (117640289 [BIRC7_8], 117644626 [BIRC7_8], 117645464 [BIRC7_8], 117645472 [BIRC7_8], 117648186 [BIRC7_8], 117652693 [BIRC7_8], 117653441 [BIRC7_8], 117653621 [BIRC7_8]) inhibits 117645634 [CASP7]/117645635 [CASP7]/117647665 [CASP7] and 117647664 [DCP1]/117648328 [DCP1].

Genes
* 117649237: apoptotic protease-activating factor [K02084]
* 117645634: caspase-1-like isoform X1 [K04397; EC 3.4.22.60]
* 117645635: caspase-1-like isoform X1 [K04397; EC 3.4.22.60]
* 117647665: caspase-1-like isoform X1 [K04397; EC 3.4.22.60]
* 117639241: uncharacterized protein LOC117639241 isoform X1 [K04398; EC 3.4.22.61]
* 117654141: caspase-8-like [K04398; EC 3.4.22.61]
* 117646417: uncharacterized protein LOC117646417 isoform X1 [K04399; EC 3.4.22.62]
* bsk (117654111): stress-activated protein kinase JNK isoform X1 [K04440; EC 2.7.11.24]
* 117648156: uncharacterized protein LOC117648156 [K04570]
* Atg6 (117653577): beclin-1-like protein [K08334]
* HtrA2 (117649824): serine protease HTRA2, mitochondrial [K08669; EC 3.4.21.108]
* 117649364: baculoviral IAP repeat-containing protein 5-like [K08731]
* 117654197: cytochrome c [K08738]
* 117648499: uncharacterized protein LOC117648499 isoform X1 [K10522]
* Bruce (117644139): baculoviral IAP repeat-containing protein 6 isoform X1 [K10586; EC 2.3.2.23]
* 117652864: death-associated inhibitor of apoptosis 2-like [K16060]
* 117640289: inhibitor of apoptosis protein-like [K16061]
* 117644626: baculoviral IAP repeat-containing protein 7-like [K16061]
* 117645464: uncharacterized protein LOC117645464 [K16061]
* 117645472: baculoviral IAP repeat-containing protein 7-A-like [K16061]
* 117648186: putative inhibitor of apoptosis [K16061]
* 117652693: death-associated inhibitor of apoptosis 1-like isoform X1 [K16061]
* 117653441: death-associated inhibitor of apoptosis 1-like [K16061]
* 117653621: baculoviral IAP repeat-containing protein 2-like [K16061]
* Septin4 (117645051): septin-4 [K16943]
* 117647664: caspase-1-like [K20008; EC 3.4.22.-]
* 117648328: uncharacterized protein LOC117648328 [K20008; EC 3.4.22.-]
* 117651754: uncharacterized protein LOC117651754 isoform X1 [K20017]
